Protoheme biosynthesis in Fictibacillus solisalsi

Class: Porphyrin-containing compound metabolism. Proteins placed by automatic annotation (unreviewed entries).

Member: coproporphyrinogen III oxidase (coproporphyrin-forming) (EC 1.3.3.15). Genes: SAMN04488137_4257 (A0A1H0AW88)
  coproporphyrinogen III + 3 O2 = coproporphyrin III + 3 H2O2 [RHEA:43436]
Member: coproporphyrin ferrochelatase (EC 4.99.1.9). Genes: cpfC (SAMN04488137_4256, A0A1H0AXC5)
  Fe-coproporphyrin III + 2 H(+) = coproporphyrin III + Fe(2+) [RHEA:49572]
